GDP-L-fucose biosynthesis via de novo pathway in Chitinophaga lutea

Class: Nucleotide-sugar biosynthesis. Proteins placed by automatic annotation (unreviewed entries).

Sub-pathway: GDP-L-fucose from GDP-alpha-D-mannose
Step 2 of 2: GDP-L-fucose synthase (EC 1.1.1.271). Genes: fcl (EGT74_15455, A0A3N4PIC7), fcl (EGT74_06875, A0A3N4QB98)
  GDP-beta-L-fucose + NADP(+) = GDP-4-dehydro-alpha-D-rhamnose + NADPH + H(+) [RHEA:18885]
